Path2Models BMID000000142770: Cyanoamino acid metabolism
Organism: Francisella cf. novicida (strain Fx1)
5 reactions and 8 genes.
The model assigns no subsystems; reactions are grouped by the KEGG pathway of their KEGG reaction, so a group may be only a fragment of its pathway. Arrows are two-way because the pipeline did not curate directions.

reaction | equation | compartment | EC | gene rule | PMID
MNXR2619_i: 5,10-Methylenetetrahydrofolate:glycine hydroxymethyltransferase | (6R)-5,10-methylenetetrahydrofolate + H2O + glycine <=> L-serine + (6S)-5,6,7,8-tetrahydrofolate | intracellular | 2.1.2.1 | FNFX1_1301 or FNFX1_0490 | -
MNXR41383_i: (5-Glutamyl)-peptide:amino-acid 5-glutamyltransferase | H2O + gamma-Glutamyl-beta-cyanoalanine <=> H(+) + 3-cyano-L-alaninate + L-glutamate | intracellular | 2.3.2.2 | FNFX1_1207 | -
MNXR59575_i: gamma-Glutamyl-beta-aminopropiononitrile amidohydrolase | H2O + gamma-glutamyl-beta-aminopropiononitrile <=> β-aminopropionitrile + L-glutamate | intracellular | 2.3.2.2 | FNFX1_1207 | -
MNXR842_i: L-Asparagine amidohydrolase | NH4(+) + L-aspartate(1-) <=> L-asparagine zwitterion + H2O | intracellular | 3.5.1.1, 3.5.1.38, 3.5.5.4 | FNFX1_0545 or FNFX1_0580 or FNFX1_1134 or FNFX1_1252 or FNFX1_0969 | -
MNXR844_i: L-aspartate:ammonia ligase (AMP-forming) | H(+) + diphosphate(3-) + AMP + L-asparagine zwitterion <=> NH4(+) + ATP + L-aspartate(1-) | intracellular | 6.3.1.1, 6.3.5.4 | FNFX1_0545 or FNFX1_0580 or FNFX1_0969 or FNFX1_1134 or FNFX1_1252 | -